Oxidative Phosphorylation in Desulfovibrio fairfieldensis CCUG 45958
Subsystem of EMBL GEMs Desulfovibrio fairfieldensis CCUG 45958, a genome-scale metabolic model of Desulfovibrio fairfieldensis CCUG 45958. It holds 14 reactions and 10 genes.
The model file names no subsystems; reactions are grouped by the subsystem or pathway that their identifiers have in BiGG, VMH, KEGG or MetaCyc, so a group may be only a fragment of its pathway.

1. Glycerol-3-phosphate dehydrogenase (ubiquinone-8) (G3PD5)
   Glycerol 3-phosphate + Ubiquinone-8 → Dihydroxyacetone phosphate + Ubiquinol-8  (cytosol)
   Genes: WP_062251785.1 and WP_062251786.1 and WP_062251787.1

2. Glycerol-3-phosphate dehydrogenase (menaquinone-8) (G3PD6)
   Glycerol 3-phosphate + Menaquinone 8 → Dihydroxyacetone phosphate + Menaquinol 8  (cytosol)
   Genes: WP_062251785.1 and WP_062251786.1 and WP_062251787.1

3. Hydrogenase (ubiquinone-8: 2 protons) (HYD1)
   2 H+ [cytosol] + H2 [cytosol] + Ubiquinone-8 [cytosol] → Ubiquinol-8 [cytosol] + 2 H+ [extracellular space]
   Genes: WP_008684772.1 and WP_008684775.1 and WP_062251696.1

4. Hydrogenase (ubiquinone-8: 2 protons) (periplasm) (HYD1pp)
   2 H+ [cytosol] + H2 [cytosol] + Ubiquinone-8 [cytosol] → Ubiquinol-8 [cytosol] + 2 H+ [periplasm]
   Genes: WP_008684772.1 and WP_008684775.1 and WP_062251696.1

5. Hydrogenase (menaquinone8: 2 protons) (periplasm) (HYD2pp)
   2 H+ [cytosol] + H2 [cytosol] + Menaquinone 8 [cytosol] → Menaquinol 8 [cytosol] + 2 H+ [periplasm]
   Genes: WP_008684772.1 and WP_008684775.1 and WP_062251696.1

6. NAD transhydrogenase (NADTRHD), EC 1.6.1.3
   Nicotinamide adenine dinucleotide + Nicotinamide adenine dinucleotide phosphate - reduced → Nicotinamide adenine dinucleotide - reduced + Nicotinamide adenine dinucleotide phosphate  (cytosol)
   Genes: WP_062251384.1 and WP_062251385.1

7. NAD(P) transhydrogenase (THD2), EC 1.6.1.1
   Nicotinamide adenine dinucleotide - reduced [cytosol] + Nicotinamide adenine dinucleotide phosphate [cytosol] + 2 H+ [extracellular space] → 2 H+ [cytosol] + Nicotinamide adenine dinucleotide [cytosol] + Nicotinamide adenine dinucleotide phosphate - reduced [cytosol]
   Genes: WP_062251384.1 and WP_062251385.1

8. NAD(P) transhydrogenase (periplasm) (THD2pp), EC 1.6.1.1
   Nicotinamide adenine dinucleotide - reduced [cytosol] + Nicotinamide adenine dinucleotide phosphate [cytosol] + 2 H+ [periplasm] → 2 H+ [cytosol] + Nicotinamide adenine dinucleotide [cytosol] + Nicotinamide adenine dinucleotide phosphate - reduced [cytosol]
   Genes: WP_062251384.1 and WP_062251385.1

9. Thioredoxin reductase (NADPH) (TRDR), EC 1.8.1.9
   H+ + Nicotinamide adenine dinucleotide phosphate - reduced + Oxidized thioredoxin → Nicotinamide adenine dinucleotide phosphate + Reduced thioredoxin  (cytosol)
   Genes: WP_062252075.1 or WP_062253773.1

10. Thiosulfate Dehydrogenase ubiquinone 8  periplasm (TSULDHpp3)
   Ubiquinol-8 [cytosol] + 2 H+ [periplasm] + Thiosulfate [periplasm] → 2 H+ [cytosol] + Ubiquinone-8 [cytosol] + Hydrogen sulfide [periplasm] + Sulfite [periplasm]

11. Dimethyl sulfoxide reductase (Demethylmenaquinol 8) (DMSOR2e)
   2-Demethylmenaquinol 8 [cytosol] + Dimethyl sulfoxide [extracellular space] → 2-Demethylmenaquinone 8 [cytosol] + Dimethyl sulfide [extracellular space] + H2O [extracellular space]

12. Glycerol-3-phosphate dehydrogenase (demethylmenaquinone-8) (G3PD7), EC 1.1.99.5
   2-Demethylmenaquinone 8 + Glycerol 3-phosphate → 2-Demethylmenaquinol 8 + Dihydroxyacetone phosphate  (cytosol)
   Genes: WP_062251785.1 and WP_062251786.1 and WP_062251787.1

13. Hydrogenase (Demethylmenaquinone-8: 2 protons) (HYD3), EC 1.18.99.1
   2-Demethylmenaquinone 8 [cytosol] + 2 H+ [cytosol] + H2 [cytosol] → 2-Demethylmenaquinol 8 [cytosol] + 2 H+ [extracellular space]
   Genes: WP_008684772.1 and WP_008684775.1 and WP_062251696.1

14. Hydrogenase (Demethylmenaquinone-8: 2 protons) (periplasm) (HYD3pp), EC 1.18.99.1
   2-Demethylmenaquinone 8 [cytosol] + 2 H+ [cytosol] + H2 [cytosol] → 2-Demethylmenaquinol 8 [cytosol] + 2 H+ [periplasm]
   Genes: WP_008684772.1 and WP_008684775.1 and WP_062251696.1